Pentose phosphate pathway in Lactobacillus fermentum F 6
Subsystem of AGORA2 Lactobacillus fermentum F 6, a genome-scale metabolic model of Lactobacillus fermentum F 6, version 2.01. It holds 20 reactions and 33 genes.
Reactions are grouped by the subsystem they have in other AGORA2 strains.

1. Deoxyribokinase (DRBK), EC 2.7.1.15
   ATP + 2-deoxy-D-ribose => 2-deoxy-D-ribose 5-phosphate(2-) + ADP + H+  (cytoplasm)
   Genes: WP_015639568.1 or LBFF_RS09635 or LBFF_RS09655 or LBFF_RS09380 or rbsK or WP_015639572.1
   Rhea 30874; KEGG R02750; MetaNetX MNXR97781

2. 2-Deoxy-D-ribose-5-phosphate acetaldehyde-lyase (DRPAr), EC 4.1.2.4
   2-deoxy-D-ribose 5-phosphate(2-) <=> Acetaldehyde + Glyceraldehyde 3-phosphate  (cytoplasm)
   Genes: LBFF_RS09645
   MetaNetX MNXR50871

3. Transaldolase (TALA), EC 2.2.1.2
   Glyceraldehyde 3-phosphate + Sedoheptulose 7-phosphate <=> D-Erythrose 4-phosphate + D-Fructose 6-phosphate  (cytoplasm)
   Genes: 767453.3.1918_41.peg
   KEGG R01827; MetaNetX MNXR104715

4. Transketolase (TKT2), EC 2.2.1.1
   D-Erythrose 4-phosphate + D-xylulose 5-phosphate(2-) <=> D-Fructose 6-phosphate + Glyceraldehyde 3-phosphate  (cytoplasm)
   Genes: 767453.3.1917_42.peg or 767453.3.1920_42.peg
   KEGG R01830; MetaNetX MNXR104869

5. D-xylulose-5-phosphate:thiamin diphosphate glycolaldehydetransferase (TDPGAT)
   H+ + Thiamine diphosphate + D-xylulose 5-phosphate(2-) <=> alpha,beta-Dihydroxyethyl-ThDP + Glyceraldehyde 3-phosphate  (cytoplasm)
   Genes: WP_015639494.1 or WP_015639046.1

6. Transketolase (TKT1), EC 2.2.1.1
   alpha-D-Ribose 5-phosphate + D-xylulose 5-phosphate(2-) <=> Glyceraldehyde 3-phosphate + Sedoheptulose 7-phosphate  (cytoplasm)
   Genes: 767453.3.1917_42.peg or 767453.3.1920_42.peg
   MetaNetX MNXR104868

7. ATPSedoheptulose 7-phosphate 1-phosphotransferase (PFK_3), EC 2.7.1.11
   ATP + Sedoheptulose 7-phosphate => ADP + H+ + Sedoheptulose 1,7-bisphosphate  (cytoplasm)
   Genes: LBFF_RS07320 or LBFF_RS08510
   MetaNetX MNXR4174

8. gluconokinase (GNK), EC 2.7.1.12
   ATP + D-gluconate => 6-Phospho-D-gluconate + ADP + H+  (cytoplasm)
   Genes: LBFF_RS05820 or LBFF_RS05820
   Rhea 19436; KEGG R01737; MetaNetX MNXR100390

9. Phosphogluconate Dehydrogenase (GND), EC 1.1.1.351, 1.1.1.44
   6-Phospho-D-gluconate + NADP+ => CO2 + NADPH + D-ribulose 5-phosphate(2-)  (cytoplasm)
   Genes: 767453.3.1958_18.peg
   Rhea 10119; KEGG R01528; MetaNetX MNXR100389

10. Ribulose 5-Phosphate 3-Epimerase (RPE), EC 5.1.3.1
   D-ribulose 5-phosphate(2-) <=> D-xylulose 5-phosphate(2-)  (cytoplasm)
   Genes: rpe or LBFF_RS06810
   KEGG R01529; MetaNetX MNXR104083

11. D-Xylulose 5-phosphate D-glyceraldehyde-3-phosphate-lyase (XU5PG3PL), EC 4.1.2.22
   phosphate + D-xylulose 5-phosphate(2-) => Acetyl phosphate + Glyceraldehyde 3-phosphate + H2O  (cytoplasm)
   Genes: LBFF_RS09680 or WP_015639577.1
   MetaNetX MNXR79509

12. Ribose-5-Phosphate Isomerase (RPI), EC 5.3.1.6
   alpha-D-Ribose 5-phosphate <=> D-ribulose 5-phosphate(2-)  (cytoplasm)
   Genes: 767453.3.275_39.peg
   MetaNetX MNXR104084

13. beta-D-Glucose:NAD+ 1-oxoreductase (GNOX), EC 1.1.1.47
   beta D-glucose + NAD+ <=> Gluconolactone + H+ + NADH  (cytoplasm)
   Genes: 767453.3.874_16.peg
   MetaNetX MNXR14840

14. beta-D-Glucose:NADP+ 1-oxoreductase (GNOXy), EC 1.1.1.47
   beta D-glucose + NADP+ <=> Gluconolactone + H+ + NADPH  (cytoplasm)
   Genes: 767453.3.874_16.peg
   MetaNetX MNXR6068

15. ATP:Sedoheptulose 1-Phosphotransferase (HMR_9800), EC 2.7.1.3
   Sedoheptulose + ATP <=> Sedoheptulose 1-phosphate + ADP + H+  (cytoplasm)
   Genes: LBFF_RS09150
   KEGG R03819

16. 6-Phosphogluconolactonase (PGL), EC 3.1.1.31
   6-phospho-D-glucono-1,5-lactone + H2O => 6-Phospho-D-gluconate + H+  (cytoplasm)
   Genes: 767453.3.1765_32.peg or 767453.3.584_32.peg
   Rhea 12559; KEGG R02035; MetaNetX MNXR102539

17. Phosphopentomutase (PPM), EC 5.4.2.-, 5.4.2.2, 5.4.2.7
   alpha-D-Ribose 1-phosphate <=> alpha-D-Ribose 5-phosphate  (cytoplasm)
   Genes: LBFF_RS00140 or pgmB
   MetaNetX MNXR103115

18. Phosphoribosylpyrophosphate Synthetase (PRPPS), EC 2.7.6.1
   ATP + alpha-D-Ribose 5-phosphate <=> AMP + H+ + 5-Phospho-alpha-D-ribose 1-diphosphate  (cytoplasm)
   Genes: WP_015638553.1 or LBFF_RS03265 or WP_012391009.1 or LBFF_RS01080
   MetaNetX MNXR103215

19. Ribokinase (RBK), EC 2.7.1.15
   ATP + D-ribose => ADP + H+ + alpha-D-Ribose 5-phosphate  (cytoplasm)
   Genes: LBFF_RS09655 or rbsK or LBFF_RS09380 or WP_015639572.1 or WP_015639568.1 or LBFF_RS09635
   MetaNetX MNXR103431

20. D-Ribulokinase (RBK_D), EC 2.7.1.47
   ATP + D-ribulose => ADP + H+ + D-ribulose 5-phosphate(2-)  (cytoplasm)
   Genes: WP_015638874.1 or LBFF_RS04370